Selenocysteinyl-tRNA(Sec) biosynthesis in Anaerobacterium chartisolvens

Class: Aminoacyl-tRNA biosynthesis. Proteins placed by automatic annotation (unreviewed entries).

Sub-pathway: L-seryl-tRNA(Sec) from L-serine and tRNA(Sec)
Step 1 of 1: serine--tRNA ligase (EC 6.1.1.11). Genes: serS (DFR58_112108, A0A369B8Y2)
  tRNA(Ser) + L-serine + ATP = L-seryl-tRNA(Ser) + AMP + diphosphate + H(+) [RHEA:12292]
  tRNA(Sec) + L-serine + ATP = L-seryl-tRNA(Sec) + AMP + diphosphate + H(+) [RHEA:42580]
